EMBL GEMs Saccharomonospora azurea NA 128: 4 hydroxyphenylacetate catabolism
Organism: Saccharomonospora azurea NA 128
4 reactions and 3 genes.
The model file names no subsystems; reactions are grouped by the subsystem or pathway that their identifiers have in BiGG, VMH, KEGG or MetaCyc, so a group may be only a fragment of its pathway.

1. 3 4 dihydroxyphenylacetate 2 3 dioxygenase, EC 1.13.11.15
   O2 + 3-4-Dihydroxyphenylacetate → H+ + 2-Hydroxy-5-carboxymethylmuconate-Semialdehyde  (cytosol)

2. 5 carboxy 2 oxohept 3 enedioate decarboxylation
   H+ + 5-Carboxy-2-oxohept-3-enedioate → CO2 + 2-Hydroxyhepta-2-4-dienedioate  (cytosol)
   Genes: WP_005443901.1

3. 2hh24dd hydratase
   H2O + 2-Hydroxyhepta-2-4-dienedioate → 4-Hydroxy-2-ketopimelate  (cytosol)
   Genes: WP_005438132.1

4. 4h2kpi Lyase, EC 4.1.2.52
   4-Hydroxy-2-ketopimelate → Pyruvate + Succinic semialdehyde  (cytosol)
   Genes: WP_005438129.1